A KEGG organism pathway
Organism: Myxococcus virescens (Prokaryotes > Bacteria > Myxococcota > Myxococcus)
Derived from the reference map by orthology, which does not show that the pathway is active here.
Only part of this genome's gene assignments is listed here.

Reactions:
L-Tyrosine <=> 3-(4-Hydroxyphenyl)pyruvate. L-Tyrosine + 2-Oxoglutarate <=> 3-(4-Hydroxyphenyl)pyruvate + L-Glutamate (R00734, EC 2.6.1.1). Catalysed by aspartate aminotransferase: ACN6A1_34035.
Homogentisate => 4-Maleylacetoacetate. Homogentisate + Oxygen <=> 4-Maleylacetoacetate (R02519, EC 1.13.11.5). Catalysed by homogentisate 1,2-dioxygenase: hmgA (ACN6A1_22485).
4-Maleylacetoacetate <=> 4-Fumarylacetoacetate (R03181, EC 5.2.1.2). Catalysed by maleylacetoacetate isomerase: maiA (ACN6A1_04925).
3,4-Dihydroxyphenylethyleneglycol <=> 3,4-Dihydroxymandelaldehyde. 3,4-Dihydroxyphenylethyleneglycol + NAD+ <=> 3,4-Dihydroxymandelaldehyde + NADH + H+ (R04880, EC 1.1.1.1). Catalysed by S-(hydroxymethyl)glutathione dehydrogenase / alcohol dehydrogenase: ACN6A1_01195.

Name of this pathway: Tyrosine metabolism - Myxococcus virescens
KEGG pathway mvh00350
Class: Metabolism > Amino acid metabolism
